AMP biosynthesis via salvage pathway in Marinobacter salinus

Class: Purine metabolism. Proteins placed by automatic annotation (unreviewed entries).

Sub-pathway: AMP from ADP
Step 1 of 1: adenylate kinase (EC 2.7.4.3). Genes: adk (BKP64_10215, A0A1D9GLJ1)
  AMP + ATP = 2 ADP [RHEA:12973]

Sub-pathway: AMP from adenine
Step 1 of 1: adenine phosphoribosyltransferase (EC 2.4.2.7). Genes: apt (BKP64_01740, A0A1D9GHH9)
  AMP + diphosphate = 5-phospho-alpha-D-ribose 1-diphosphate + adenine [RHEA:16609]
